Organism: Cribrihabitans marinus. Proteins placed by automatic annotation (unreviewed entries).

Sub-pathway: glutathione from L-cysteine and L-glutamate
Step 2 of 2: glutathione synthase (EC 6.3.2.3). Genes: gshB (SAMN05444007_108143, A0A1H7CS07)
  gamma-L-glutamyl-L-cysteine + glycine + ATP = glutathione + ADP + phosphate + H(+) [RHEA:13557]

Pathway: glutathione biosynthesis (sulfur metabolism) in Cribrihabitans marinus.
